A KEGG organism pathway
Organism: Herminiimonas arsenicoxydans (Prokaryotes > Bacteria > Betaproteobacteria > Herminiimonas)
Projected from a reference pathway through KEGG orthologs, so not all of it need apply to this organism.

Reaction sequence 1
1) Pyruvate => (S)-2-Acetolactate. (S)-2-Acetolactate + CO2 <=> 2 Pyruvate (R00226, EC 2.2.1.6). Catalysed by acetolactate synthase I/II/III large subunit: ilvI (HEAR1237); acetolactate synthase I/III small subunit: ilvH (HEAR1238).
2) (S)-2-Acetolactate <=> 3-Hydroxy-3-methyl-2-oxobutanoic acid (R05071, EC 1.1.1.86). Catalysed by ketol-acid reductoisomerase: ilvC (HEAR1239).
3) 3-Hydroxy-3-methyl-2-oxobutanoic acid <=> (R)-2,3-Dihydroxy-3-methylbutanoate. (R)-2,3-Dihydroxy-3-methylbutanoate + NADP+ <=> 3-Hydroxy-3-methyl-2-oxobutanoic acid + NADPH + H+ (R04440, EC 1.1.1.86). Catalysed by ketol-acid reductoisomerase: ilvC.
* Alternative to steps 2-3: (S)-2-Acetolactate => (R)-2,3-Dihydroxy-3-methylbutanoate. (R)-2,3-Dihydroxy-3-methylbutanoate + NADP+ <=> (S)-2-Acetolactate + NADPH + H+ (R04439, EC 1.1.1.86). Catalysed by ketol-acid reductoisomerase: ilvC.
4) (R)-2,3-Dihydroxy-3-methylbutanoate => 3-Methyl-2-oxobutanoic acid. (R)-2,3-Dihydroxy-3-methylbutanoate <=> 3-Methyl-2-oxobutanoic acid + H2O (R04441, EC 4.2.1.9). Catalysed by dihydroxy-acid dehydratase: ilvD (HEAR0734).
5) 3-Methyl-2-oxobutanoic acid => L-Valine. L-Valine + 2-Oxoglutarate <=> 3-Methyl-2-oxobutanoic acid + L-Glutamate (R01214, EC 2.6.1.42). Catalysed by branched-chain amino acid aminotransferase: ilvE (HEAR2611).
6) New starting compound: 2-Oxobutanoate => (S)-2-Aceto-2-hydroxybutanoate. Pyruvate + 2-Oxobutanoate <=> (S)-2-Aceto-2-hydroxybutanoate + CO2 (R08648, EC 2.2.1.6). Catalysed by acetolactate synthase I/II/III large subunit: ilvI; acetolactate synthase I/III small subunit: ilvH.
7) (S)-2-Aceto-2-hydroxybutanoate <=> (R)-3-Hydroxy-3-methyl-2-oxopentanoate (R05069, EC 1.1.1.86). Catalysed by ketol-acid reductoisomerase: ilvC.
8) (R)-3-Hydroxy-3-methyl-2-oxopentanoate <=> (R)-2,3-Dihydroxy-3-methylpentanoate. (R)-2,3-Dihydroxy-3-methylpentanoate + NADP+ <=> (R)-3-Hydroxy-3-methyl-2-oxopentanoate + NADPH + H+ (R05068, EC 1.1.1.86). Catalysed by ketol-acid reductoisomerase: ilvC.
9) (R)-2,3-Dihydroxy-3-methylpentanoate => (S)-3-Methyl-2-oxopentanoic acid. (R)-2,3-Dihydroxy-3-methylpentanoate <=> (S)-3-Methyl-2-oxopentanoic acid + H2O (R05070, EC 4.2.1.9). Catalysed by dihydroxy-acid dehydratase: ilvD.
10) (S)-3-Methyl-2-oxopentanoic acid => L-Isoleucine. L-Isoleucine + 2-Oxoglutarate <=> (S)-3-Methyl-2-oxopentanoic acid + L-Glutamate (R02199, EC 2.6.1.42). Catalysed by branched-chain amino acid aminotransferase: ilvE.

Reaction sequence 2
1) 3-Methyl-2-oxobutanoic acid + Acetyl-CoA => alpha-Isopropylmalate. alpha-Isopropylmalate + CoA <=> Acetyl-CoA + 3-Methyl-2-oxobutanoic acid + H2O (R01213, EC 2.3.3.13). Catalysed by 2-isopropylmalate synthase: leuA1 (HEAR1035), leuA2 (HEAR1242).
2) alpha-Isopropylmalate <=> (2R,3S)-3-Isopropylmalate. alpha-Isopropylmalate <=> 2-Isopropylmaleate + H2O (R03968, EC 4.2.1.33). Catalysed by 3-isopropylmalate/(R)-2-methylmalate dehydratase large subunit: leuC2 (HEAR0773), leuC (HEAR1215); 3-isopropylmalate/(R)-2-methylmalate dehydratase small subunit: HEAR0774, leuD (HEAR1216). Then: (2R,3S)-3-Isopropylmalate <=> 2-Isopropylmaleate + H2O (R04001, EC 4.2.1.33). Catalysed by 3-isopropylmalate/(R)-2-methylmalate dehydratase large subunit: leuC2, leuC; 3-isopropylmalate/(R)-2-methylmalate dehydratase small subunit: HEAR0774, leuD.
3) (2R,3S)-3-Isopropylmalate => 4-Methyl-2-oxopentanoate. (2R,3S)-3-Isopropylmalate + NAD+ <=> (2S)-2-Isopropyl-3-oxosuccinate + NADH + H+ (R04426, EC 1.1.1.85). Catalysed by 3-isopropylmalate dehydrogenase: leuB (HEAR1217). Then: 4-Methyl-2-oxopentanoate + CO2 <=> (2S)-2-Isopropyl-3-oxosuccinate (R01652). Non-enzymatic.

Reaction sequence 3 (genes listed for only part of it)
1) Pyruvate => (R)-2-Methylmalate. Reaction R07399. No gene is listed for this step.
2) (R)-2-Methylmalate => 2-Methylmaleate. (R)-2-Methylmalate <=> 2-Methylmaleate + H2O (R03896, EC 4.2.1.35). Catalysed by 3-isopropylmalate/(R)-2-methylmalate dehydratase large subunit: leuC2, leuC; 3-isopropylmalate/(R)-2-methylmalate dehydratase small subunit: HEAR0774, leuD.
3) 2-Methylmaleate => D-erythro-3-Methylmalate. 2-Methylmaleate + H2O <=> D-erythro-3-Methylmalate (R03898, EC 4.2.1.35). Catalysed by 3-isopropylmalate/(R)-2-methylmalate dehydratase large subunit: leuC2, leuC; 3-isopropylmalate/(R)-2-methylmalate dehydratase small subunit: HEAR0774, leuD.
4) D-erythro-3-Methylmalate => 2-Oxobutanoate. 2-Oxobutanoate + CO2 + NADH + H+ <=> D-erythro-3-Methylmalate + NAD+ (R00994, EC 1.1.1.85). Catalysed by 3-isopropylmalate dehydrogenase: leuB.

Further reactions
* L-Threonine => 2-Oxobutanoate. L-Threonine <=> 2-Oxobutanoate + Ammonia (R00996, EC 4.3.1.19). Catalysed by threonine dehydratase: ilvA (HEAR2861).
* 3-Methyl-2-oxobutanoic acid <=> L-Valine. L-Valine + Pyruvate <=> 3-Methyl-2-oxobutanoic acid + L-Alanine (R01215, EC 2.6.1.66). Catalysed by alanine-synthesizing transaminase: HEAR2151.
* L-Leucine <=> 4-Methyl-2-oxopentanoate. L-Leucine + 2-Oxoglutarate <=> 4-Methyl-2-oxopentanoate + L-Glutamate (R01090, EC 2.6.1.42). Catalysed by branched-chain amino acid aminotransferase: ilvE.

Compounds on the reference map, across all species
Pyruvate; Acetyl-CoA; 2-Oxobutanoate; L-Leucine; 3-Methyl-2-oxobutanoic acid; L-Valine; L-Threonine; 4-Methyl-2-oxopentanoate; L-Isoleucine; (S)-3-Methyl-2-oxopentanoic acid; 2-Methylmaleate; alpha-Isopropylmalate; (R)-2-Methylmalate; 2-Isopropylmaleate; 3-Hydroxy-3-methyl-2-oxobutanoic acid; (2S)-2-Isopropyl-3-oxosuccinate; (R)-2,3-Dihydroxy-3-methylbutanoate; (2R,3S)-3-Isopropylmalate; (S)-2-Aceto-2-hydroxybutanoate; (R)-2,3-Dihydroxy-3-methylpentanoate; (S)-2-Acetolactate; D-erythro-3-Methylmalate; (R)-3-Hydroxy-3-methyl-2-oxopentanoate

This pathway is Valine, leucine and isoleucine biosynthesis - Herminiimonas arsenicoxydans.
KEGG pathway har00290
Class: Metabolism > Amino acid metabolism

Modules complete in this genome
* Valine/isoleucine biosynthesis, pyruvate => valine / 2-oxobutanoate => isoleucine (M00019)
* Isoleucine biosynthesis, threonine => 2-oxobutanoate => isoleucine (M00570)
* Leucine biosynthesis, 2-oxoisovalerate => 2-oxoisocaproate (M00432)

Related pathways
* Glycine, serine and threonine metabolism; Valine, leucine and isoleucine degradation; Pyruvate metabolism
